Malonyl-CoA biosynthesis in Rhizobium terricola

Class: Lipid metabolism. Proteins placed by automatic annotation (unreviewed entries).

Sub-pathway: malonyl-CoA from acetyl-CoA
Step 1 of 1: biotin carboxylase (EC 6.3.4.14). Genes: accC (HHL25_07520, A0A7Y0AV11), accC (HHL25_12925, A0A7Y0FW13)
  N(6)-biotinyl-L-lysyl-[protein] + hydrogencarbonate + ATP = N(6)-carboxybiotinyl-L-lysyl-[protein] + ADP + phosphate + H(+) [RHEA:13501]
Step 1 of 1: acetyl-CoA carboxytransferase (EC 2.1.3.15). Genes: accD (HHL25_15275, A0A7Y0FWH1), accA (HHL25_17195, A0A7Y0FXE9)
  N(6)-carboxybiotinyl-L-lysyl-[protein] + acetyl-CoA = N(6)-biotinyl-L-lysyl-[protein] + malonyl-CoA [RHEA:54728]
